AGORA2 Lactobacillus agilis UMNLA4: Vitamin B2 metabolism
Organism: Lactobacillus agilis UMNLA4
5 reactions and 5 genes.
Reactions are grouped by the subsystem they have in other AGORA2 strains.

1. GTP diphosphokinase (GTPDPK), EC 2.7.6.5
   ATP + GTP => AMP + Guanosine 3-diphosphate 5-triphosphate + H+  (cytoplasm)
   Genes: AYP72_RS07775 or AYP72_RS02070

2. 5-Nucleotidase (dTMP) (NTD5_a), EC 3.1.3.35, 3.1.3.5, 3.1.3.89
   H2O + NMN => phosphate + N-Ribosylnicotinamide  (cytoplasm)
   Genes: AYP72_RS08920

3. Riboflavin Kinase (RBFK), EC 2.7.1.26
   ATP + Riboflavin => ADP + FMN + H+  (cytoplasm)
   Genes: AYP72_RS06670 and AYP72_RS06670

4. FMN Adenylyltransferase (FMNAT), EC 2.7.7.2
   ATP + FMN + H+ => FAD + Diphosphate  (cytoplasm)
   Genes: AYP72_RS06670 and AYP72_RS06670

5. FMN reductase (FMNRx), EC 1.5.1.29
   FMN + H+ + NADH => Reduced FMN + NAD+  (cytoplasm)
   Genes: AYP72_RS05060